Redox homeostasis > glutathione-based redox regulation > glutathione degradation > gamma-glutamyl cyclotransferase
Ceratophyllum demersum, MapMan bin assignment (PLAZA 5.0)

Identifier: 10.3.2.1
Parent bin: Redox homeostasis > glutathione-based redox regulation > glutathione degradation

Genes assigned to this bin (3):
- CDE04G2060
- CDE06G0423
- CDE07G2057
